One subsystem of phaeogem Pleurocladia lacustris, a genome-scale metabolic model of Pleurocladia lacustris: 3 reactions and 7 genes.

1. RXN-16112
   (7Z,10Z,13Z,16Z)-3-oxodocosatetraenoyl-CoA + NADPH + H+ => (3R,7Z,10Z,13Z,16Z)-3-hydroxydocosatetraenoyl-CoA + NADP+  (cytosol)
   Genes: (P_lacustris_contig96_15950_1) or (P_lacustris_contig1450_3117_1)

2. RXN-16113
   (3R,7Z,10Z,13Z,16Z)-3-hydroxydocosatetraenoyl-CoA => (2E,7Z,10Z,13Z,16Z)-docosapentaenoyl-CoA + H2O  (cytosol)
   Genes: (P_lacustris_contig249_7474_1) or (P_lacustris_contig1519_3476_1)

3. RXN-16114
   (2E,7Z,10Z,13Z,16Z)-docosapentaenoyl-CoA + NADPH + H+ => adrenoyl-CoA + NADP+  (cytosol)
   Genes: (P_lacustris_contig256_7691_1) or (P_lacustris_contig1680_4314_1 and P_lacustris_contig1496_3337_1)

Genes: P_lacustris_contig96_15950_1, P_lacustris_contig1450_3117_1, P_lacustris_contig249_7474_1, P_lacustris_contig1519_3476_1, P_lacustris_contig256_7691_1, P_lacustris_contig1680_4314_1, P_lacustris_contig1496_3337_1

Subsystem: (4Z,7Z,10Z,13Z,16Z)-docosa-4,7,10,13,16-pentaenoate biosynthesis II (4-desaturase)